GMP biosynthesis in Zygotorulaspora mrakii

Class: Purine metabolism. Proteins placed by automatic annotation (unreviewed entries).

Sub-pathway: GMP from XMP (L-Gln route)
Step 1 of 1: GMP synthase (glutamine-hydrolyzing) (EC 6.3.5.2). Genes: HG535_0B01840 (A0A7H9AY21)
  XMP + L-glutamine + ATP + H2O = GMP + L-glutamate + AMP + diphosphate + 2 H(+) [RHEA:11680]
